Starch and sucrose metabolism - Acinetobacter shaoyimingii
KEGG pathway asha00500
Organism: Acinetobacter shaoyimingii (Prokaryotes > Bacteria > other Gammaproteobacteria > Acinetobacter)
Projected from a reference pathway through KEGG orthologs, so not all of it need apply to this organism.
Class: Metabolism > Carbohydrate metabolism

Reactions:
D-Glucose 1-phosphate => UDP-glucose. UTP + D-Glucose 1-phosphate <=> Diphosphate + UDP-glucose (R00289, EC 2.7.7.9). Catalysed by UTP--glucose-1-phosphate uridylyltransferase: galU (G8E00_00555).
D-Glucose 1-phosphate <=> D-Glucose 6-phosphate (R08639, EC 5.4.2.2). Catalysed by phosphomannomutase / phosphoglucomutase: G8E00_04160.
D-Glucose 6-phosphate <=> D-Fructose 6-phosphate (R00771, EC 5.3.1.9). Catalysed by glucose-6-phosphate isomerase: pgi (G8E00_00565).
UDP-glucose + D-Glucose 6-phosphate => alpha,alpha'-Trehalose 6-phosphate. UDP-glucose + alpha-D-Glucose 6-phosphate <=> UDP + alpha,alpha'-Trehalose 6-phosphate (R02737, EC 2.4.1.15). Catalysed by trehalose 6-phosphate synthase: G8E00_07675.
alpha,alpha'-Trehalose 6-phosphate => alpha,alpha-Trehalose. alpha,alpha'-Trehalose 6-phosphate + H2O <=> alpha,alpha-Trehalose + Orthophosphate (R02778, EC 3.1.3.12). Catalysed by trehalose 6-phosphate phosphatase: otsB (G8E00_07680).
